phosphatidylglycerol biosynthesis II (non-plastidic)

Organism: Homo sapiens
Source: HumanCyc 17.1
This pathway was predicted computationally in this organism.

Reaction steps:
1. dihydroxyacetone phosphate + NAD(P)H + H+ => NAD(P)+ + sn-glycerol-3-phosphate (EC 1.1.1.94; GLYC3PDEHYDROGBIOSYN-RXN)
   enzyme: mitochondrial glycerol-3-phosphate dehydrogenase subunit, encoded by GPD2
   enzyme: glycerol 3 phosphate dehydrogenase mitochondrial precursor, gene not recorded
2. a long-chain acyl-CoA + sn-glycerol-3-phosphate => a 1-acyl-sn-glycerol-3-phosphate + coenzyme A (EC 2.3.1.15; RXN-1381)
   enzyme: glycerol 3 phosphate acyltransferase mitochondrial precursor, gene not recorded
   enzyme: Glycerol-3-phosphate acyltransferase 3, encoded by GPAT3
   enzyme: Glycerol-3-phosphate acyltransferase 1, mitochondrial, encoded by GPAM; located in membrane
   enzyme: Glycerol-3-phosphate acyltransferase 2, mitochondrial, encoded by GPAT2
   enzyme: Glycerol-3-phosphate acyltransferase 4, encoded by GPAT4
   enzyme: mitochondrial glycerol 3-phosphate acyltransferase, encoded by GPAM. Note: The enzyme appears to be important in triglyceride biosynthesis in several tissues. The HS04350 gene has been cloned and overexpressed in membranes from HEK293 cells [PMID 18238778]. The enzyme was active against both saturated and unsaturated long-chain fatty acyl-CoAs, and activity was sensitive to N-ethylmaleimide, a sulfhydryl-modifying reagent. In addition, membranes of mammary epithelial cells from HS04350-deficient mice exhibited markedly reduced GPAT activity compared with membranes from wild-type mice [PMID 18238778].
3. a 1-acyl-sn-glycerol-3-phosphate + a long-chain acyl-CoA => coenzyme A + a 1,2-diacyl-sn-glycerol-3-phosphate (EC 2.3.1.51; RXN-1623)
   enzyme: 1-acylglycerol-3-phosphate O-acyltransferase ABHD5, encoded by ABHD5
   enzyme: 1-acyl-sn-glycerol-3-phosphate acyltransferase beta, encoded by AGPAT2; located in membrane. Note: 1-acyl-sn-glycerol-3-phosphate acyltransferases catalyzes the conversion of lysophosphatidate (LPA) compounds to phosphatidate (PA) compouds. LPA and PA are two types of phospholipids that are involved in signal transduction and in lipid biosynthesis in cells. Humans have at least five isoforms of the enzyme, encoded by HS09762, HS09990, HS08470, HS00452 and HS08034. Although they catalyze the same biochemical reaction, they differ in their relative function, tissue expression and regulation. The human HS09762 and HS09990 have been studied in some detail. In mice. mAGPAT1 and mAGPAT3 were ubiquitously expressed in most tissues, whereas mAGPAT2, mAGPAT4 and mAGPAT5 were expressed in a tissue-specific manner [PMID 15367102]. 1-acyl-sn-glycerol-3-phosphate acyltransferase beta is differentially expressed, with the highest level found in heart and liver, and negligible level in brain and placenta [PMID 11487472]. The HS09990 gene has been cloned and sequenced multiple times [PMID 9242711, 9291118, 9212163]. The gene was expressed in E. coli and mammalian cell lines, and successfully complemented a EG11377 mutation [PMID 9212163]. Defects in AGPAT2 are the cause of congenital generalized lipodystrophy type 1 [PMID 11967537].
   enzyme: Lysocardiolipin acyltransferase 1, encoded by LCLAT1
   enzyme: 1-acyl-sn-glycerol-3-phosphate acyltransferase delta, encoded by AGPAT4. Note: 1-acyl-sn-glycerol-3-phosphate acyltransferases catalyzes the conversion of lysophosphatidate (LPA) compounds to phosphatidate (PA) compouds. LPA and PA are two types of phospholipids that are involved in signal transduction and in lipid biosynthesis in cells. Humans have at least five isoforms of the enzyme, encoded by HS09762, HS09990, HS08470, HS00452 and HS08034. Although they catalyze the same biochemical reaction, they differ in their relative function, tissue expression and regulation. The human HS09762 and HS09990 have been studied in some detail. In mice mAGPAT1 and mAGPAT3 were ubiquitously expressed in most tissues, whereas mAGPAT2, mAGPAT4 and mAGPAT5 were expressed in a tissue-specific manner [PMID 15367102].
   enzyme: 1-acyl-sn-glycerol-3-phosphate acyltransferase alpha, encoded by AGPAT1; located in endoplasmic reticulum membrane. Note: 1-acyl-sn-glycerol-3-phosphate acyltransferases catalyzes the conversion of lysophosphatidate (LPA) compounds to phosphatidate (PA) compouds. LPA and PA are two types of phospholipids that are involved in signal transduction and in lipid biosynthesis in cells. Humans have at least five isoforms of the enzyme, encoded by HS09762, HS09990, HS08470, HS00452 and HS08034. Although they catalyze the same biochemical reaction, they differ in their relative function, tissue expression and regulation. The human HS09762 and HS09990 have been studied in some detail. In mice. mAGPAT1 and mAGPAT3 were ubiquitously expressed in most tissues, whereas mAGPAT2, mAGPAT4 and mAGPAT5 were expressed in a tissue-specific manner [PMID 15367102]. The HS09762 gene, encoding the 1-acyl-sn-glycerol-3-phosphate acyltransferase alpha enzyme, is located in the class III region of the human major histocompatibility complex [PMID 9461603]. Alternative splicing results in two transcript variants encoding the same protein. The HS09762 gene has been cloned and sequenced multiple times [PMID 9212163, 9291118]. The enzyme has been expressed in the baculovirus system and in mammalian cells. In addition, cell extracts from insect cells overexpressing the gene were analyzed using different acyl acceptors and acyl donors as substrates [PMID 9461603]. The enzyme is localized to the endoplasmic reticulum membrane [PMID 9461603]. The gene was also expressed in E. coli and complemented a EG11377 defficiency [PMID 9212163, 9291118]. 1-acyl-sn-glycerol-3-phosphate acyltransferase alpha mRNA is uniformly expressed throughout most tissues, with the highest level found in skeletal muscle [PMID 11487472].
   enzyme: Lysophosphatidylcholine acyltransferase 4, encoded by LPCAT4
   enzyme: Lysophospholipid acyltransferase 5, encoded by LPCAT3
   enzyme: Lysophospholipid acyltransferase 7, encoded by MBOAT7
   enzyme: 1-acyl-sn-glycerol-3-phosphate acyltransferase gamma, encoded by AGPAT3. Note: 1-acyl-sn-glycerol-3-phosphate acyltransferases catalyzes the conversion of lysophosphatidate (LPA) compounds to phosphatidate (PA) compouds. LPA and PA are two types of phospholipids that are involved in signal transduction and in lipid biosynthesis in cells. Humans have at least five isoforms of the enzyme, encoded by HS09762, HS09990, HS08470, HS00452 and HS08034. Although they catalyze the same biochemical reaction, they differ in their relative function, tissue expression and regulation. The human HS09762 and HS09990 have been studied in some detail. In mice. mAGPAT1 and mAGPAT3 were ubiquitously expressed in most tissues, whereas mAGPAT2, mAGPAT4 and mAGPAT5 were expressed in a tissue-specific manner [PMID 15367102]. 1-acyl-sn-glycerol-3-phosphate acyltransferase gamma is involved in metabolism of plasma lipoproteins including cholesterol. It has a region of low similarity to a region of S. cerevisiae Slc1p, a fatty acyltransferase.
   enzyme: Lysophospholipid acyltransferase 1, encoded by MBOAT1
   enzyme: 1-acyl-sn-glycerol-3-phosphate acyltransferase epsilon, encoded by AGPAT5; located in membrane. Note: 1-acyl-sn-glycerol-3-phosphate acyltransferases catalyzes the conversion of lysophosphatidate (LPA) compounds to phosphatidate (PA) compouds. LPA and PA are two types of phospholipids that are involved in signal transduction and in lipid biosynthesis in cells. Humans have at least five isoforms of the enzyme, encoded by HS09762, HS09990, HS08470, HS00452 and HS08034. Although they catalyze the same biochemical reaction, they differ in their relative function, tissue expression and regulation. The human HS09762 and HS09990 have been studied in some detail. In mice. mAGPAT1 and mAGPAT3 were ubiquitously expressed in most tissues, whereas mAGPAT2, mAGPAT4 and mAGPAT5 were expressed in a tissue-specific manner [PMID 15367102]. The human HS08034, on the other hand, was expressed ubiquitously in most tissues [PMID 16620771].
   enzyme: Lysophospholipid acyltransferase 2, encoded by MBOAT2
4. H+ + CTP + a 1,2-diacyl-sn-glycerol-3-phosphate => diphosphate + a CDP-diacylglycerol (EC 2.7.7.41; CDPDIGLYSYN-RXN)
   enzyme: phosphatidate cytidylyltransferase, encoded by CDS1; located in membrane; evidence: experimental, PMID 9115637
   enzyme: phosphatidate cytidylyltransferase, encoded by CDS2; located in mitochondrial inner membrane; evidence: experimental, PMID 9889000. Note: Comment from LocusLink [PMID 11125071]: Summary: Breakdown products of phosphoinositides are ubiquitous second messengers that function downstream of many G protein-coupled receptors and tyrosine kinases regulating cell growth, calcium metabolism, and protein kinase C activity. This gene encodes an enzyme which regulates the amount of phosphatidylinositol available for signaling by catalyzing the conversion of phosphatidic acid to CDP-diacylglycerol. This enzyme is an integral membrane protein localized to two subcellular domains, the matrix side of the inner mitochondrial membrane where it is thought to be involved in the synthesis of phosphatidylglycerol and cardiolipin and the cytoplasmic side of the endoplasmic reticulum where it functions in phosphatidylinositol biosynthesis. Two genes encoding this enzyme have been identified in humans, one mapping to human chromosome 4q21 and a second to 20p13.
5. a CDP-diacylglycerol + sn-glycerol-3-phosphate => H+ + CMP + an L-1-phosphatidylglycerol-phosphate (EC 2.7.8.5; PHOSPHAGLYPSYN-RXN)
   enzyme: CDP-diacylglycerol--glycerol-3-phosphate 3-phosphatidyltransferase, encoded by PGS1; located in endoplasmic reticulum membrane. Note: mitochondrial CDP-diacylglycerol--glycerol-3-phosphate 3-phosphatidyltransferase (PGP synthase) catalyzes the first step in the cardiolipin branch of phospholipid biosynthesis in mammalian cells. The human enzyme has not been studied yet, but the homologous protein from Chinese Hamster Ovary (CHO) cells has been investigated. Expression of a cDNA from the CHO cells in E. coli resulted in 90-fold increase of PGP synthase specific activity, establishing that HS01560 encodes PGP synthase [PMID 9880566].
6. H2O + an L-1-phosphatidylglycerol-phosphate => phosphate + an L-1-phosphatidyl-glycerol (EC 3.1.3.27; PGPPHOSPHA-RXN)
   no enzyme is linked to this step in the database

Genes (24): GPD2, GPAT3, GPAM, GPAT2, GPAT4, ABHD5, AGPAT2, LCLAT1, AGPAT4, AGPAT1, LPCAT4, LPCAT3, MBOAT7, AGPAT3, MBOAT1, AGPAT5, MBOAT2, CDS1, CDS2, PGS1, LPCAT1, LPCAT2, PTPMT1, TAMM41

Identifier: PWY4FS-8
Pathway class: Phosphatidylglycerol Biosynthesis
Evidence: computational
